Protein translocation > endoplasmic reticulum > co-translational insertion system > SRP (signal recognition particle) complex > component SRP19
Petunia axillaris, MapMan bin assignment (PLAZA 5.0)

Identifier: 23.3.1.1.1
Parent bin: Protein translocation > endoplasmic reticulum > co-translational insertion system > SRP (signal recognition particle) complex

Genes assigned to this bin (1):
- Peaxi162Scf00074g00538
